Polypeptide chain elongation in Marinobacter salinus

Class: Protein biosynthesis. Proteins placed by automatic annotation (unreviewed entries).

Other members. Genes: efp (BKP64_01880, A0A1D9GHA6)
